AGORA2 Klebsiella oxytoca ICU1 2b: genome-scale metabolic model of Klebsiella oxytoca ICU1 2b (version 2.01)
AGORA2 reconstructs the metabolism of human-associated microbes: drafts from KBase/ModelSEED refined with the DEMETER pipeline (Heinken et al. 2023, PMID 36658342).

The model has 1880 reactions, 1565 metabolites and 1062 genes. Metabolites by compartment: cytoplasm 1195, extracellular 185, periplasm 185.
Reactions are grouped by the subsystem they have in other AGORA2 strains.

Subsystems (reactions, genes):
- Transport, periplasmatic: 410, 0
- Exchange/demand reaction: 195, 101
- Glycerophospholipid metabolism: 191, 33
- Fatty acid synthesis: 119, 19
- Nucleotide interconversion: 69, 49
- Cell wall biosynthesis: 45, 25
- Glycolysis/gluconeogenesis: 35, 61
- Arginine and proline metabolism: 34, 47
- Lipopolysaccharide biosynthesis: 30, 21
- Valine, leucine, and isoleucine metabolism: 29, 31
- Pentose phosphate pathway: 28, 52
- Methionine and cysteine metabolism: 27, 27
- Pyruvate metabolism: 27, 49
- Vitamin B12 metabolism: 26, 18
- Citric acid cycle: 24, 37
- Glycine, serine, alanine, and threonine metabolism: 24, 32
- Respiration: 24, 11
- Phenylalanine metabolism: 23, 30
- Pyrimidine synthesis: 23, 20
- Ubiquinone and other terpenoid-quinone biosynthesis: 22, 17
- Starch and sucrose metabolism: 22, 23
- Folate metabolism: 21, 16
- Peptide metabolism: 18, 8
- NAD metabolism: 18, 19
- Fructose and mannose metabolism: 18, 26
- Pentose and glucuronate interconversions: 17, 21
- Purine catabolism: 15, 18
- Aminosugar metabolism: 15, 18
- Histidine metabolism: 15, 14
- Terpenoid backbone biosynthesis: 15, 9
- Pyrimidine catabolism: 14, 12
- Glyoxylate and dicarboxylate metabolism: 14, 25
- Tyrosine metabolism: 13, 24
- Vitamin B6 metabolism: 13, 14
- Purine synthesis: 13, 12
- Vitamin B2 metabolism: 13, 13
- Benzoate degradation: 12, 16
- CoA synthesis: 11, 13
- Alanine and aspartate metabolism: 11, 19
- Galactose metabolism: 11, 14
- Glutamate metabolism: 10, 12
- Tryptophan metabolism: 10, 14
- Inositol phosphate metabolism: 9, 10
- Butanoate metabolism: 9, 10
- Thiamine metabolism: 9, 9
- Heme synthesis: 9, 8
- Glutathione metabolism: 8, 14
- Fatty acid oxidation: 8, 14
- Lysine metabolism: 8, 8
- Propanoate metabolism: 7, 17
- Urea cycle: 7, 7
- Biotin metabolism: 7, 11
- Others: 7, 10
- Sulfur metabolism: 7, 10
- Ascorbate and aldarate metabolism: 6, 4
- Unassigned: 6, 14
- Beta-alanine metabolism: 4, 5
- Nucleotide salvage pathway: 4, 4
- Cholesterol metabolism: 4, 3
- Plant polysaccharide degradation: 4, 2
- Naphthalene degradation: 4, 2
- Tetrahydrobiopterin metabolism: 3, 2
- Nitrogen metabolism: 3, 2
- ROS detoxification: 3, 7
- Polycyclic aromatic hydrocarbon degradation: 2, 1
- Biosynthesis of siderophore group nonribosomal peptides: 2, 4
- Nucleotide sugar metabolism: 2, 5
- tRNA Charging: 2, 2
- Drug metabolism: 2, 0
- Carbon fixation pathways in prokaryotes: 1, 2
- Aminobenzoate degradation: 1, 1
- Phosphonate and phosphinate metabolism: 1, 1
- Miscellaneous: 1, 3
- Squalene and cholesterol synthesis: 1, 1
- Aminophosphonate metabolism: 1, 1
- Oxidative phosphorylation: 1, 2
- Lipoate metabolism: 1, 3
- Selenoamino acid metabolism: 1, 1
- Reactions with no subsystem: 1, 0